698956.3 (emmamglass/Gardnerella_Pangenome): Sphingolipid metabolism
Organism: Gardnerella lacydonensis
3 reactions and 6 genes.
The model file names no subsystems; reactions are grouped by the subsystem or pathway that their identifiers have in BiGG, VMH, KEGG or MetaCyc, so a group may be only a fragment of its pathway.
Identifiers like lrs:PX52LOC_03356 are KEGG genes, often of other species, which seem to stand in for this genome's matching genes.

- LacCer + H2O <-> alpha-D-Galactose + Glucocerebroside in the cytosol. R06099 (EC 3.2.1.23), encoded by lrs:PX52LOC_03356 or tit:Thit_0052 or gvg:HMPREF0421_20100 or alus:STSP2_02529.
- Sulfatide + H2O <-> Cerebroside + Sulfate + H+ in the cytosol. Sulfatide sulfohydrolase (EC 3.1.6.1, 3.1.6.8), encoded by vir:X953_15095.
- 5-acetamido-3,5-dideoxy-D-glycero-beta-D-galacto-non-2-ulopyranosonate + Cerebroside <-> GM4 + H2O in the cytosol. Acylneuraminyl hydrolase (EC 3.2.1.18), encoded by gvh:HMPREF9231_0063.

Genes: lrs:PX52LOC_03356, tit:Thit_0052, gvg:HMPREF0421_20100, alus:STSP2_02529, vir:X953_15095, gvh:HMPREF9231_0063